Tyrosine, Tryptophan, and Phenylalanine Metabolism in Hyphomonas beringensis 25B14 1
Subsystem of EMBL GEMs Hyphomonas beringensis 25B14 1, a genome-scale metabolic model of Hyphomonas beringensis 25B14 1. It holds 20 reactions and 24 genes.
The model file names no subsystems; reactions are grouped by the subsystem or pathway that their identifiers have in BiGG, VMH, KEGG or MetaCyc, so a group may be only a fragment of its pathway.

1. 3-deoxy-D-arabino-heptulosonate 7-phosphate synthetase (DDPA), EC 2.5.1.54
   D-Erythrose 4-phosphate + H2O + Phosphoenolpyruvate => 2-Dehydro-3-deoxy-D-arabino-heptonate 7-phosphate + Phosphate  (cytosol)
   Genes: WP_034799120.1

2. 3-dehydroquinate synthase (DHQS), EC 4.2.3.4
   2-Dehydro-3-deoxy-D-arabino-heptonate 7-phosphate => 3-Dehydroquinate + Phosphate  (cytosol)
   Genes: WP_051601409.1

3. 3-dehydroquinate dehydratase, irreversible (DHQTi), EC 4.2.1.10
   3-Dehydroquinate => 3-Dehydroshikimate + H2O  (cytosol)
   Genes: WP_034789657.1

4. Shikimate dehydrogenase (SHK3Dr), EC 1.1.1.282
   3-Dehydroshikimate + H+ + NADPH <=> NADP+ + Shikimate  (cytosol)
   Genes: WP_034796232.1

5. Shikimate kinase (SHKK), EC 2.7.1.71
   ATP + Shikimate => ADP + H+ + Shikimate 5-phosphate  (cytosol)
   Genes: WP_034796580.1

6. 3-phosphoshikimate 1-carboxyvinyltransferase (PSCVT), EC 2.5.1.19
   Phosphoenolpyruvate + Shikimate 5-phosphate <=> 5-O-(1-Carboxyvinyl)-3-phosphoshikimate + Phosphate  (cytosol)
   Genes: WP_034799331.1

7. Chorismate synthase (CHORS), EC 4.2.3.5
   5-O-(1-Carboxyvinyl)-3-phosphoshikimate => Chorismate + Phosphate  (cytosol)
   Genes: WP_034790912.1

8. Anthranilate synthase (ANS), EC 4.1.3.27
   Chorismate + L-Glutamine => Anthranilate + L-Glutamate + H+ + Pyruvate  (cytosol)
   Genes: WP_034789548.1 or (WP_034789547.1 and WP_034789548.1)

9. Anthranilate phosphoribosyltransferase (ANPRT), EC 2.4.2.18
   Anthranilate + 5-Phospho-alpha-D-ribose 1-diphosphate => Diphosphate + N-(5-Phospho-D-ribosyl)anthranilate  (cytosol)
   Genes: WP_034789548.1 or WP_034789551.1

10. Phosphoribosylanthranilate isomerase (irreversible) (PRAIi), EC 5.3.1.24
   N-(5-Phospho-D-ribosyl)anthranilate => 1-(2-Carboxyphenylamino)-1-deoxy-D-ribulose 5-phosphate  (cytosol)
   Genes: WP_034792676.1

11. Indole-3-glycerol-phosphate synthase (IGPS), EC 4.1.1.48
   1-(2-Carboxyphenylamino)-1-deoxy-D-ribulose 5-phosphate + H+ => C'-(3-Indolyl)-glycerol 3-phosphate + CO2 + H2O  (cytosol)
   Genes: WP_034789553.1

12. Tryptophan synthase (indoleglycerol phosphate) (TRPS1), EC 4.2.1.20
   C'-(3-Indolyl)-glycerol 3-phosphate + L-Serine => Glyceraldehyde 3-phosphate + H2O + L-Tryptophan  (cytosol)
   Genes: WP_034792679.1 and WP_034792688.1

13. Tryptophanase (L-tryptophan) (TRPAS2), EC 4.1.99.1
   H2O + L-Tryptophan <=> Indole + Ammonium + Pyruvate  (cytosol)
   Genes: WP_034795703.1

14. Tryptophan synthase (indole) (TRPS2), EC 4.2.1.20
   Indole + L-Serine => H2O + L-Tryptophan  (cytosol)
   Genes: WP_034792679.1

15. Tryptophan synthase (indoleglycerol phosphate) (TRPS3), EC 4.2.1.20
   C'-(3-Indolyl)-glycerol 3-phosphate => Glyceraldehyde 3-phosphate + Indole  (cytosol)
   Genes: WP_034792688.1

16. Phenylalanine transaminase (PHETA1), EC 2.6.1.9
   2-Oxoglutarate + L-Phenylalanine <=> L-Glutamate + Phenylpyruvate  (cytosol)
   Genes: WP_034789981.1 or WP_034795382.1 or WP_034796800.1 or WP_034797459.1 or WP_034798818.1 or WP_081811163.1

17. Tyrosine transaminase (TYRTA), EC 2.6.1.1, 2.6.1.5, 2.6.1.57
   2-Oxoglutarate + L-Tyrosine <=> 3-(4-Hydroxyphenyl)pyruvate + L-Glutamate  (cytosol)
   Genes: WP_034789981.1 or WP_034795382.1 or WP_034796800.1 or WP_034798818.1 or WP_081811163.1

18. Chorismate mutase (CHORM), EC 5.4.99.5
   Chorismate => Prephenate  (cytosol)
   Genes: WP_034793158.1

19. Prephenate dehydrogenase (PPND), EC 1.3.1.12
   NAD+ + Prephenate => 3-(4-Hydroxyphenyl)pyruvate + CO2 + NADH  (cytosol)
   Genes: WP_034792238.1 or WP_034793158.1 or WP_034799331.1

20. Prephenate dehydratase (PPNDH), EC 4.2.1.91
   H+ + Prephenate => CO2 + H2O + Phenylpyruvate  (cytosol)
   Genes: WP_034796814.1

Genes: WP_034789548.1, WP_034789551.1, WP_034789547.1, WP_034793158.1, WP_034790912.1, WP_034799120.1, WP_051601409.1, WP_034789657.1, WP_034789553.1, WP_034789981.1, WP_034795382.1, WP_034796800.1, WP_034797459.1, WP_034798818.1, WP_081811163.1, WP_034792238.1, WP_034799331.1, WP_034796814.1, WP_034792676.1, WP_034796232.1, WP_034796580.1, WP_034795703.1, WP_034792679.1, WP_034792688.1